Organism: Setaria viridis
Source: MapMan bin assignment (PLAZA 5.0)

Component OEC33/PsbO (1):
LOC117858010

Component OEC23/PsbP (1):
LOC117852975

Component OEC16/PsbQ (1):
LOC140221727

MapMan bin: Photosynthesis > photophosphorylation > photosystem II > PS-II complex > oxygen-evolving center (OEC) extrinsic components
Identifier: 1.1.1.2.2
Parent bin: Photosynthesis > photophosphorylation > photosystem II > PS-II complex
Child terms with annotated genes: Photosynthesis > photophosphorylation > photosystem II > PS-II complex > oxygen-evolving center (OEC) extrinsic components > component OEC33/PsbO (1); Photosynthesis > photophosphorylation > photosystem II > PS-II complex > oxygen-evolving center (OEC) extrinsic components > component OEC23/PsbP (1); Photosynthesis > photophosphorylation > photosystem II > PS-II complex > oxygen-evolving center (OEC) extrinsic components > component OEC16/PsbQ (1)
